# Butanoate metabolism - Malania oleifera
KEGG pathway mof00650
Organism: Malania oleifera (Eukaryotes > Plants > Eudicots > Ximeniaceae)
Projected from a reference pathway through KEGG orthologs, so not all of it need apply to this organism.
Class: Metabolism > Carbohydrate metabolism

GABA (gamma-Aminobutyrate) shunt (module M00027, complete in this genome):
1. L-Glutamate => 4-Aminobutanoate. L-Glutamate <=> 4-Aminobutanoate + CO2 (R00261, EC 4.1.1.15). Catalysed by glutamate decarboxylase: 131154271, 131158134, 131159717, 131163116.
2. 4-Aminobutanoate <=> Succinate semialdehyde. 4-Aminobutanoate + Pyruvate <=> Succinate semialdehyde + L-Alanine (R10178, EC 2.6.1.96). Catalysed by 4-aminobutyrate---pyruvate transaminase: 131147966.
3. Succinate semialdehyde => Succinate. Succinate semialdehyde + NAD+ + H2O <=> Succinate + NADH + H+ (R00713, EC 1.2.1.24). Catalysed by succinate-semialdehyde dehydrogenase, mitochondrial: 131145091.

Ketone body biosynthesis, acetyl-CoA => acetoacetate/3-hydroxybutyrate/acetone (module M00088, partly present):
1. Acetyl-CoA <=> Acetoacetyl-CoA. 2 Acetyl-CoA <=> CoA + Acetoacetyl-CoA (R00238, EC 2.3.1.9). Catalysed by acetyl-CoA C-acetyltransferase: 131148836, 131153153.
2. Acetoacetyl-CoA + Acetyl-CoA => (S)-3-Hydroxy-3-methylglutaryl-CoA. (S)-3-Hydroxy-3-methylglutaryl-CoA + CoA <=> Acetyl-CoA + H2O + Acetoacetyl-CoA (R01978, EC 2.3.3.10). Catalysed by hydroxymethylglutaryl-CoA synthase: 131164096.
3. (S)-3-Hydroxy-3-methylglutaryl-CoA => Acetoacetate + Acetyl-CoA. (S)-3-Hydroxy-3-methylglutaryl-CoA <=> Acetyl-CoA + Acetoacetate (R01360, EC 4.1.3.4). Catalysed by hydroxymethylglutaryl-CoA lyase: 131148885, 131168179.
4. Acetoacetate <=> (R)-3-Hydroxybutanoate. Reaction R01361. No gene is listed for this step.
5. From the product of step 3: Acetoacetate => Acetone. Reaction R01366. No gene is listed for this step.

Further reactions:
Pyruvate => (S)-2-Acetolactate. (S)-2-Acetolactate + CO2 <=> 2 Pyruvate (R00226, EC 2.2.1.6). Catalysed by acetolactate synthase I/II/III large subunit: 131160586, 131160588, 131160589; acetolactate synthase I/III small subunit: 131150375.
Butanoic acid => Butanoyl-CoA. ATP + Butanoic acid + CoA <=> AMP + Diphosphate + Butanoyl-CoA (R01176, EC 6.2.1.2). Catalysed by acetate/butyrate---CoA ligase: 131151066.
Crotonoyl-CoA <=> (S)-3-Hydroxybutanoyl-CoA. (S)-3-Hydroxybutanoyl-CoA <=> Crotonoyl-CoA + H2O (R03026, EC 4.2.1.17). Catalysed by enoyl-CoA hydratase: 131150562.
(S)-3-Hydroxybutanoyl-CoA <=> Acetoacetyl-CoA. (S)-3-Hydroxybutanoyl-CoA + NADP+ <=> Acetoacetyl-CoA + NADPH + H+ (R01976, EC 1.1.1.157). Catalysed by 3-hydroxybutyryl-CoA dehydrogenase: 131153888.
2-Oxoglutarate => 2-Hydroxyglutarate. 2-Hydroxyglutarate + FAD <=> 2-Oxoglutarate + FADH2 (R03534, EC 1.1.99.2). Catalysed by 2-hydroxyglutarate dehydrogenase: 131144064.
4-Hydroxybutanoic acid <=> Succinate semialdehyde. 4-Hydroxybutanoic acid + NADP+ <=> Succinate semialdehyde + H+ + NADPH (R09281, EC 1.1.1.-). Catalysed by glyoxylate/succinic semialdehyde reductase: 131147814, 131164936.

Compounds on the reference map, across all species:
Pyruvate; Acetyl-CoA; L-Glutamate; 2-Oxoglutarate; Succinate; Succinyl-CoA; Fumarate; Methanol; Butanoyl-CoA; Acetoacetate; Acetone; Succinate semialdehyde; Butanoic acid; Acetoacetyl-CoA; 4-Aminobutanoate; (S)-3-Hydroxy-3-methylglutaryl-CoA; (R)-Malate; Diacetyl; (R)-Acetoin; Crotonoyl-CoA; 4-Hydroxybutanoic acid; (R)-3-Hydroxybutanoate; (S)-3-Hydroxybutanoyl-CoA; Maleic acid; Butanal; (S)-Acetoin; Propan-2-ol; Vinylacetyl-CoA; Glutaconyl-1-CoA; Butanoylphosphate; 2-Hydroxyglutarate; (R,R)-Butane-2,3-diol; (S,S)-Butane-2,3-diol; 2-Hydroxyglutaryl-CoA; (R)-3-Hydroxybutanoyl-CoA; (R)-3-((R)-3-Hydroxybutanoyloxy)butanoate; (S)-2-Acetolactate; 1-Butanol; Poly-beta-hydroxybutyrate; 3-Butynoate; 3-Butyn-1-al; 3-Butyn-1-ol; 4-Hydroxybutyryl-CoA; Methyl acetate; meso-2,3-Butanediol; Propane; Butane

Modules complete in this genome:
GABA (gamma-Aminobutyrate) shunt (M00027)

Related pathways:
Glycolysis / Gluconeogenesis; Citrate cycle (TCA cycle); Alanine, aspartate and glutamate metabolism; Arginine and proline metabolism; Pyruvate metabolism; Vitamin B6 metabolism
